Gemmobacter-aquarius (paromita98/RECONSTRUCTION-OF-GENOME-SCALE-METABOLIC-MODEL): 5,6-dimethylbenzimidazole biosynthesis I (aerobic)
Organism: Paragemmobacter aquarius
3 reactions.

1. ATP:riboflavin 5'-phosphotransferase (rxn00392_c0), EC 2.7.1.26
   Riboflavin + ATP -> H+ + ADP + FMN  (cytosol)

2. FMNH2:NAD+ oxidoreductase (rxn03974_c0), EC 1.5.1.39
   2 H+ + NADH + FMN -> NAD + FMNH2  (cytosol)

3. FMNH2:NADP+ oxidoreductase (rxn03975_c0), EC 1.5.1.39
   2 H+ + NADPH + FMN -> NADP + FMNH2  (cytosol)